Organism: Selaginella moellendorffii
Source: MapMan bin assignment (PLAZA 5.0)

Mannan synthase activities (4):
SMO356G0185 SMO347G0517 SMO351G0266 SMO358G0133

MapMan bin: Cell wall organisation > hemicellulose > heteromannan > biosynthesis
Identifier: 21.2.3.1
Parent bin: Cell wall organisation > hemicellulose > heteromannan
Child terms with annotated genes: Cell wall organisation > hemicellulose > heteromannan > biosynthesis > mannan synthase activities (4)
